(S)-3-hydroxy-3-methylglutaryl-CoA degradation in Aspergillus versicolor CBS 583.65

Class: Metabolic intermediate metabolism. Proteins placed by automatic annotation (unreviewed entries).

Sub-pathway: acetoacetate from (S)-3-hydroxy-3-methylglutaryl-CoA
Step 1 of 1: hydroxymethylglutaryl-CoA lyase (EC 4.1.3.4). Genes: ASPVEDRAFT_55715 (A0A1L9PWP2)
  (3S)-3-hydroxy-3-methylglutaryl-CoA = acetoacetate + acetyl-CoA [RHEA:24404]

Not placed at a step:
Other members. Genes: ASPVEDRAFT_52478 (A0A1L9PJD6)
